One subsystem of AGORA2 Ochrobactrum anthropi CTS 325, a genome-scale metabolic model of Ochrobactrum anthropi CTS 325, version 2.01: 13 reactions and 22 genes.
Reactions are grouped by the subsystem they have in other AGORA2 strains.

1. 5aizc decarboxylase, EC 4.1.1.21
   5-amino-1-(5-phospho-D-ribosyl)imidazole-4-carboxylate + H+ => 5-amino-1-(5-phospho-D-ribosyl)imidazole + CO2  (cytoplasm)
   Genes: (Q7K_RS0120830 and Q7K_RS0120825) or Q7K_RS0120830 or Q7K_RS0120825
   MetaNetX MNXR81638

2. 5-Hydroxyisourate amidohydrolase
   5-Hydroxyisourate + H2O <=> 5-Hydroxy-2-oxo-4-ureido-2,5-dihydro-1H-imidazole-5-carboxylate + H+  (cytoplasm)
   Genes: Q7K_RS0107235 or WP_010661647.1 or Q7K_RS0122030 or IR196_RS03520 or WP_010660951.1

3. 2-oxo-4-hydroxy-4-carboxy-5-ureidoimidazoline decarboxylase, EC 4.1.1.97
   5-Hydroxy-2-oxo-4-ureido-2,5-dihydro-1H-imidazole-5-carboxylate + H+ => Allantoin + CO2  (cytoplasm)
   Genes: IR196_RS02600
   MetaNetX MNXR81788

4. adenosine hydrolase, EC 3.2.2.8
   Adenosine + H2O => Adenine + D-ribose  (cytoplasm)
   Genes: Q7K_RS0116095 or Q7K_RS0116175 or ahcY or Q7K_RS0101055
   MetaNetX MNXR68287

5. N-Formiminoglycine hydroxylase
   N-Formimidoylglycine <=> 4-Imidazolone + H2O + H+  (cytoplasm)
   Genes: WP_010660343.1

6. Purine-Nucleoside Phosphorylase (Guanosine), EC 2.4.2.1, 2.4.2.15
   Guanosine + phosphate <=> Guanine + alpha-D-Ribose 1-phosphate  (cytoplasm)
   Genes: WP_010658253.1
   Rhea 13236; KEGG R02147; MetaNetX MNXR103345

7. Guanine Deaminase, EC 3.5.4.3
   Guanine + H2O + H+ => Ammonium + Xanthine  (cytoplasm)
   Genes: Q7K_RS0104230 or WP_010658279.1
   Rhea 14668; KEGG R01676; MetaNetX MNXR100464

8. Xanthine hydrolysis
   H2O + Xanthine <=> 5-Ureido-4-imidazole carboxylate + H+  (cytoplasm)
   Genes: WP_010660343.1

9. 5-Ureido-4-imidazole carboxylate hydrolase
   5-Ureido-4-imidazole carboxylate + H2O + 2 H+ <=> 4-Amino-5-imidazolecarboxylic acid + CO2 + Ammonium  (cytoplasm)
   Genes: Q7K_RS0121380

10. xanthine phosphoribosyltransferase, EC 2.4.2.22, 2.4.2.8
   5-Phospho-alpha-D-ribose 1-diphosphate + Xanthine => Diphosphate + Xanthosine 5-phosphate  (cytoplasm)
   Genes: Q7K_RS0100255 or Q7K_RS0113685 or gpt
   KEGG R02142; MetaNetX MNXR105243

11. Xanthine:NAD+ Oxidoreductase, EC 1.17.1.4
   H2O + NAD+ + Xanthine => H+ + NADH + Urate  (cytoplasm)
   Genes: Q7K_RS23160 and Q7K_RS0104210 and Q7K_RS23160
   MetaNetX MNXR5348

12. Purine-Nucleoside Phosphorylase (Inosine), EC 2.4.2.1, 2.4.2.15
   Inosine + phosphate <=> Hypoxanthine + alpha-D-Ribose 1-phosphate  (cytoplasm)
   Genes: WP_010658253.1
   Rhea 27649; KEGG R01863; MetaNetX MNXR103347

13. Ureidoglycine aminohydrolase, EC 3.5.3.26
   H2O + Ureidoglycine <=> Ammonium + (-)-Ureidoglycolate  (cytoplasm)
   Genes: Q7K_RS0121380
   MetaNetX MNXR84385

Subsystem: Purine catabolism